L-tryptophan biosynthesis in Botrytis tulipae

Class: Amino-acid biosynthesis. Proteins placed by automatic annotation (unreviewed entries).

Sub-pathway: L-tryptophan from chorismate
Step 4 of 5: indole-3-glycerol-phosphate synthase (EC 4.1.1.48); phosphoribosylanthranilate isomerase (EC 5.3.1.24); anthranilate synthase (EC 4.1.3.27). Genes: BTUL_0206g00110 (A0A4Z1EGM3)
  1-(2-carboxyphenylamino)-1-deoxy-D-ribulose 5-phosphate + H(+) = (1S,2R)-1-C-(indol-3-yl)glycerol 3-phosphate + CO2 + H2O [RHEA:23476]
  N-(5-phospho-beta-D-ribosyl)anthranilate = 1-(2-carboxyphenylamino)-1-deoxy-D-ribulose 5-phosphate [RHEA:21540]
  chorismate + L-glutamine = anthranilate + pyruvate + L-glutamate + H(+) [RHEA:21732]
Step 5 of 5: tryptophan synthase (EC 4.2.1.20). Genes: BTUL_0039g00080 (A0A4Z1EX94)
  (1S,2R)-1-C-(indol-3-yl)glycerol 3-phosphate + L-serine = D-glyceraldehyde 3-phosphate + L-tryptophan + H2O [RHEA:10532]

Not placed at a step:
Other members. Genes: BTUL_0019g00780 (A0A4Z1F198)
